Organism: Rattus norvegicus (translated from human by orthology)
Evidence: text mining, prediction, high-throughput screens or automatic expansion of pathway diagrams; not curated as such by hand

Text-mined or predicted regulation:
- Ets1 induces transcription of [this gene product] [GEREDB; PMID 19154409]
- Transcription factors without a cited paper, each regulates transcription of [this gene product]: A6K4S7, Cux1, Etv4, Foxp2, Hnf4g, Srebf2, Zhx2 [ReMap, DoRothEA confidence D]; A6KC47, E2f4, Egr1, Esr1, Fos, Foxa1, Hnf4a, Mitf, Tp53 [PAZAR, DoRothEA confidence D]; Taf1 [ENCODE-proximal]; Tfap2a [ENCODE-proximal, ReMap, DoRothEA confidence D]; Tfap2c [ENCODE-proximal, PAZAR, DoRothEA confidence D]

Target: Pim3
Identifier: A0A0G2K399